# Purine metabolism - Achromobacter seleniivolatilans
KEGG pathway asel00230
Organism: Achromobacter seleniivolatilans (Prokaryotes > Bacteria > Betaproteobacteria > Achromobacter)
Projected from a reference pathway through KEGG orthologs, so not all of it need apply to this organism.
Class: Metabolism > Nucleotide metabolism

[De novo purine biosynthesis, PRPP + glutamine => IMP (module M00048, complete in this genome)]
(1) 5-Phospho-alpha-D-ribose 1-diphosphate + L-Glutamine => 5-Phosphoribosylamine. 5-Phosphoribosylamine + Diphosphate + L-Glutamate <=> L-Glutamine + 5-Phospho-alpha-D-ribose 1-diphosphate + H2O (R01072, EC 2.4.2.14). Catalysed by amidophosphoribosyltransferase: purF (RAS12_09450).
(2) 5-Phosphoribosylamine => 5'-Phosphoribosylglycinamide. ATP + 5-Phosphoribosylamine + Glycine <=> ADP + Orthophosphate + 5'-Phosphoribosylglycinamide (R04144, EC 6.3.4.13). Catalysed by phosphoribosylamine---glycine ligase: purD (RAS12_12665).
(3) 5'-Phosphoribosylglycinamide => 5'-Phosphoribosyl-N-formylglycinamide. 10-Formyltetrahydrofolate + 5'-Phosphoribosylglycinamide <=> Tetrahydrofolate + 5'-Phosphoribosyl-N-formylglycinamide (R04325, EC 2.1.2.2). Catalysed by phosphoribosylglycinamide formyltransferase 1: purN (RAS12_03015). Alternatively: Formate + ATP + 5'-Phosphoribosylglycinamide <=> ADP + Orthophosphate + 5'-Phosphoribosyl-N-formylglycinamide (R06974, EC 6.3.1.21). Catalysed by phosphoribosylglycinamide formyltransferase 2: purT (RAS12_23345).
(4) 5'-Phosphoribosyl-N-formylglycinamide => 2-(Formamido)-N1-(5'-phosphoribosyl)acetamidine. ATP + 5'-Phosphoribosyl-N-formylglycinamide + L-Glutamine + H2O <=> ADP + Orthophosphate + 2-(Formamido)-N1-(5'-phosphoribosyl)acetamidine + L-Glutamate (R04463, EC 6.3.5.3). Catalysed by phosphoribosylformylglycinamidine synthase: purL (RAS12_03805).
(5) 2-(Formamido)-N1-(5'-phosphoribosyl)acetamidine => Aminoimidazole ribotide. ATP + 2-(Formamido)-N1-(5'-phosphoribosyl)acetamidine <=> ADP + Orthophosphate + Aminoimidazole ribotide (R04208, EC 6.3.3.1). Catalysed by phosphoribosylformylglycinamidine cyclo-ligase: purM (RAS12_17525).
(6) Aminoimidazole ribotide => 5-Carboxyamino-1-(5-phospho-D-ribosyl)imidazole. ATP + Aminoimidazole ribotide + HCO3- <=> ADP + Orthophosphate + 5-Carboxyamino-1-(5-phospho-D-ribosyl)imidazole (R07404, EC 6.3.4.18). Catalysed by 5-(carboxyamino)imidazole ribonucleotide synthase: RAS12_29075.
(7) 5-Carboxyamino-1-(5-phospho-D-ribosyl)imidazole <=> 1-(5-Phospho-D-ribosyl)-5-amino-4-imidazolecarboxylate (R07405, EC 5.4.99.18). Catalysed by 5-(carboxyamino)imidazole ribonucleotide mutase: purE (RAS12_29070).
(8) 1-(5-Phospho-D-ribosyl)-5-amino-4-imidazolecarboxylate <=> 1-(5'-Phosphoribosyl)-5-amino-4-(N-succinocarboxamide)-imidazole. ATP + 1-(5-Phospho-D-ribosyl)-5-amino-4-imidazolecarboxylate + L-Aspartate <=> ADP + Orthophosphate + 1-(5'-Phosphoribosyl)-5-amino-4-(N-succinocarboxamide)-imidazole (R04591, EC 6.3.2.6). Catalysed by phosphoribosylaminoimidazole-succinocarboxamide synthase: RAS12_29055.
(9) 1-(5'-Phosphoribosyl)-5-amino-4-(N-succinocarboxamide)-imidazole <=> 1-(5'-Phosphoribosyl)-5-amino-4-imidazolecarboxamide. 1-(5'-Phosphoribosyl)-5-amino-4-(N-succinocarboxamide)-imidazole <=> Fumarate + 1-(5'-Phosphoribosyl)-5-amino-4-imidazolecarboxamide (R04559, EC 4.3.2.2). Catalysed by adenylosuccinate lyase: purB (RAS12_13595).
(10) 1-(5'-Phosphoribosyl)-5-amino-4-imidazolecarboxamide => 1-(5'-Phosphoribosyl)-5-formamido-4-imidazolecarboxamide. 10-Formyltetrahydrofolate + 1-(5'-Phosphoribosyl)-5-amino-4-imidazolecarboxamide <=> Tetrahydrofolate + 1-(5'-Phosphoribosyl)-5-formamido-4-imidazolecarboxamide (R04560, EC 2.1.2.3). Catalysed by phosphoribosylaminoimidazolecarboxamide formyltransferase / IMP cyclohydrolase: purH (RAS12_17120).
(11) 1-(5'-Phosphoribosyl)-5-formamido-4-imidazolecarboxamide <=> IMP. IMP + H2O <=> 1-(5'-Phosphoribosyl)-5-formamido-4-imidazolecarboxamide (R01127, EC 3.5.4.10). Catalysed by phosphoribosylaminoimidazolecarboxamide formyltransferase / IMP cyclohydrolase: purH.

[Guanine ribonucleotide biosynthesis, IMP => GDP,GTP (module M00050, complete in this genome)]
(1) IMP => Xanthosine 5'-phosphate. IMP + NAD+ + H2O <=> Xanthosine 5'-phosphate + NADH + H+ (R01130, EC 1.1.1.205). Catalysed by IMP dehydrogenase: guaB (RAS12_04290).
(2) Xanthosine 5'-phosphate => GMP. ATP + Xanthosine 5'-phosphate + Ammonia <=> AMP + Diphosphate + GMP (R01230, EC 6.3.5.2). Catalysed by GMP synthase (glutamine-hydrolysing): guaA (RAS12_04295), RAS12_08515, RAS12_09295. Alternatively: ATP + Xanthosine 5'-phosphate + L-Glutamine + H2O <=> AMP + Diphosphate + GMP + L-Glutamate (R01231, EC 6.3.5.2). Catalysed by GMP synthase (glutamine-hydrolysing): guaA, RAS12_08515, RAS12_09295.
(3) GMP <=> GDP. ATP + GMP <=> ADP + GDP (R00332, EC 2.7.4.8). Catalysed by guanylate kinase: gmk (RAS12_05985).
(4) GDP <=> GTP. ATP + GDP <=> ADP + GTP (R00330, EC 2.7.4.6). Catalysed by nucleoside-diphosphate kinase: ndk (RAS12_12350).

[Adenine ribonucleotide biosynthesis, IMP => ADP,ATP (module M00049, complete in this genome)]
(1) IMP => N6-(1,2-Dicarboxyethyl)-AMP. GTP + IMP + L-Aspartate <=> GDP + Orthophosphate + N6-(1,2-Dicarboxyethyl)-AMP (R01135, EC 6.3.4.4). Catalysed by adenylosuccinate synthase: RAS12_12280.
(2) N6-(1,2-Dicarboxyethyl)-AMP => AMP. N6-(1,2-Dicarboxyethyl)-AMP <=> Fumarate + AMP (R01083, EC 4.3.2.2). Catalysed by adenylosuccinate lyase: purB.
(3) AMP <=> ADP. ATP + AMP <=> 2 ADP (R00127, EC 2.7.4.3). Catalysed by adenylate kinase: adk (RAS12_02705).
(4) ADP <=> ATP. ATP + NDP <=> ADP + Nucleoside triphosphate (R00331, EC 2.7.4.6). Catalysed by nucleoside-diphosphate kinase: ndk.

[Deoxyribonucleotide biosynthesis, ADP/GDP/CDP/UDP => dATP/dGTP/dCTP/dUTP (module M00053, complete in this genome)]
(1) ADP => dADP. dADP + Thioredoxin disulfide + H2O <=> Thioredoxin + ADP (R02017, EC 1.17.4.1). Catalysed by ribonucleoside-diphosphate reductase alpha chain: RAS12_18885; ribonucleoside-diphosphate reductase beta chain: RAS12_18890.
(2) dADP <=> dATP. ATP + dADP <=> ADP + dATP (R01137, EC 2.7.4.6). Catalysed by nucleoside-diphosphate kinase: ndk.
(3) New starting compound: GDP => dGDP. dGDP + Thioredoxin disulfide + H2O <=> GDP + Thioredoxin (R02019, EC 1.17.4.1). Catalysed by ribonucleoside-diphosphate reductase alpha chain: RAS12_18885; ribonucleoside-diphosphate reductase beta chain: RAS12_18890.
(4) dGDP <=> dGTP. ATP + dGDP <=> ADP + dGTP (R01857, EC 2.7.4.6). Catalysed by nucleoside-diphosphate kinase: ndk.
(5) New starting compound: CDP => dCDP. dCDP + Thioredoxin disulfide + H2O <=> Thioredoxin + CDP (R02024, EC 1.17.4.1). Catalysed by ribonucleoside-diphosphate reductase alpha chain: RAS12_18885; ribonucleoside-diphosphate reductase beta chain: RAS12_18890.
(6) dCDP => dCTP. ATP + dCDP <=> ADP + dCTP (R02326, EC 2.7.4.6). Catalysed by nucleoside-diphosphate kinase: ndk.
(7) New starting compound: UDP => dUDP. dUDP + Thioredoxin disulfide + H2O <=> Thioredoxin + UDP (R02018, EC 1.17.4.1). Catalysed by ribonucleoside-diphosphate reductase alpha chain: RAS12_18885; ribonucleoside-diphosphate reductase beta chain: RAS12_18890.
(8) dUDP => dUTP. ATP + dUDP <=> ADP + dUTP (R02331, EC 2.7.4.6). Catalysed by nucleoside-diphosphate kinase: ndk.

[Adenine ribonucleotide degradation, AMP => Urate (module M00958, partly present)]
(1) AMP => IMP. Reaction R00181. No gene is listed for this step.
(2) IMP => Inosine. IMP + H2O <=> Inosine + Orthophosphate (R01126, EC 3.1.3.5). Catalysed by 5'-nucleotidase: RAS12_25155; 5'/3'-nucleotidase: surE (RAS12_05695).
(3) From the substrate of step 1: AMP => Adenosine. AMP + H2O <=> Adenosine + Orthophosphate (R00183, EC 3.1.3.5). Catalysed by 5'-nucleotidase: RAS12_25155; 5'/3'-nucleotidase: surE.
(4) Adenosine => Inosine. Adenosine + H2O <=> Inosine + Ammonia (R01560, EC 3.5.4.4). Catalysed by purine-nucleoside/S-methyl-5'-thioadenosine phosphorylase / adenosine deaminase: pgeF (RAS12_14765).
(5) Inosine <=> Hypoxanthine. Inosine + Orthophosphate <=> Hypoxanthine + alpha-D-Ribose 1-phosphate (R01863, EC 2.4.2.1). Catalysed by purine-nucleoside/S-methyl-5'-thioadenosine phosphorylase / adenosine deaminase: pgeF.
(6) Hypoxanthine => Xanthine. Reaction R01768 or R01769. No gene is listed for this step.
(7) Xanthine => Urate. Reaction R02103 or R02107. No gene is listed for this step.

[Guanine ribonucleotide degradation, GMP => Urate (module M00959, partly present)]
(1) GMP => Guanosine. GMP + H2O <=> Guanosine + Orthophosphate (R01227, EC 3.1.3.5). Catalysed by 5'-nucleotidase: RAS12_25155; 5'/3'-nucleotidase: surE.
(2) Guanosine <=> Guanine. Guanosine + Orthophosphate <=> Guanine + alpha-D-Ribose 1-phosphate (R02147, EC 2.4.2.1). Catalysed by purine-nucleoside/S-methyl-5'-thioadenosine phosphorylase / adenosine deaminase: pgeF.
(3) Guanine => Xanthine. Reaction R01676. No gene is listed for this step.
(4) Xanthine => Urate. Reaction R02103 or R02107. No gene is listed for this step.

[Further reactions]
- Urate => 5-Hydroxyisourate. Urate + NADH + H+ + Oxygen <=> 5-Hydroxyisourate + NAD+ + H2O (R09514, EC 1.14.13.113). Catalysed by FAD-dependent urate hydroxylase: RAS12_04120.
- (S)-Allantoin <=> Allantoate. (S)-Allantoin + H2O <=> Allantoate (R02425, EC 3.5.2.5). Catalysed by allantoinase: puuE (RAS12_14895).
- D-Ribose 5-phosphate => 5-Phospho-alpha-D-ribose 1-diphosphate. ATP + D-Ribose 5-phosphate <=> AMP + 5-Phospho-alpha-D-ribose 1-diphosphate (R01049, EC 2.7.6.1). Catalysed by ribose-phosphate pyrophosphokinase: RAS12_26545.
- 1-(5'-Phosphoribosyl)-5-amino-4-imidazolecarboxamide <=> 5-Amino-4-imidazolecarboxyamide. 1-(5'-Phosphoribosyl)-5-amino-4-imidazolecarboxamide + Diphosphate <=> 5-Amino-4-imidazolecarboxyamide + 5-Phospho-alpha-D-ribose 1-diphosphate (R04378, EC 2.4.2.7). Catalysed by adenine phosphoribosyltransferase: RAS12_23380.
- AMP => Adenine. AMP + H2O <=> Adenine + D-Ribose 5-phosphate (R00182, EC 3.2.2.4). Catalysed by AMP nucleosidase: RAS12_06020.
- Adenine => Hypoxanthine. Adenine + H2O <=> Hypoxanthine + Ammonia (R01244, EC 3.5.4.2). Catalysed by adenine deaminase: RAS12_02155.
- dAMP <=> dADP. ATP + dAMP <=> ADP + dADP (R01547, EC 2.7.4.3). Catalysed by adenylate kinase: adk.
- dAMP <=> Deoxyadenosine. dAMP + H2O <=> Deoxyadenosine + Orthophosphate (R02088, EC 3.1.3.5, 3.1.3.89). Catalysed by 5'-nucleotidase: RAS12_25155; 5'/3'-nucleotidase: surE; 5'-nucleotidase: RAS12_30655.
- AMP <=> Adenine. AMP + Diphosphate <=> Adenine + 5-Phospho-alpha-D-ribose 1-diphosphate (R00190, EC 2.4.2.7). Catalysed by adenine phosphoribosyltransferase: RAS12_23380.
- Adenosine <=> AMP. ATP + Adenosine <=> ADP + AMP (R00185, EC 2.7.1.20). Catalysed by adenosine kinase: RAS12_18935.
- Adenosine <=> Adenine. Adenosine + Orthophosphate <=> Adenine + alpha-D-Ribose 1-phosphate (R01561, EC 2.4.2.1). Catalysed by purine-nucleoside/S-methyl-5'-thioadenosine phosphorylase / adenosine deaminase: pgeF.
- Xanthosine 5'-phosphate => Xanthosine. Xanthosine 5'-phosphate + H2O <=> Xanthosine + Orthophosphate (R02719, EC 3.1.3.5). Catalysed by 5'-nucleotidase: RAS12_25155; 5'/3'-nucleotidase: surE.
- P1,P4-Bis(5'-adenosyl)tetraphosphate => ADP. P1,P4-Bis(5'-adenosyl)tetraphosphate + H2O <=> 2 ADP (R00125, EC 3.6.1.41). Catalysed by bis(5'-nucleosyl)-tetraphosphatase (symmetrical): RAS12_19035.
- 3',5'-Cyclic AMP => AMP. 3',5'-Cyclic AMP + H2O <=> AMP (R00191, EC 3.1.4.53). Catalysed by 3',5'-cyclic-AMP phosphodiesterase: cpdA (RAS12_20670), RAS12_21085.
- ATP => dATP. ATP + Formate <=> dATP + CO2 + H2O (R11634, EC 1.1.98.6). Catalysed by ribonucleoside-triphosphate reductase (formate): RAS12_08820.
- dGTP => dGMP. dGTP + H2O <=> dGMP + Diphosphate (R01855, EC 3.6.1.-). Catalysed by XTP/dITP diphosphohydrolase: rdgB (RAS12_06070).
- dGMP <=> Deoxyguanosine. dGMP + H2O <=> Deoxyguanosine + Orthophosphate (R01968, EC 3.1.3.5, 3.1.3.89). Catalysed by 5'-nucleotidase: RAS12_25155; 5'/3'-nucleotidase: surE; 5'-nucleotidase: RAS12_30655.
- dGMP <=> dGDP. ATP + dGMP <=> ADP + dGDP (R02090, EC 2.7.4.8). Catalysed by guanylate kinase: gmk.
- N6-Succino-2-amino-2'-deoxyadenylate => dZMP. N6-Succino-2-amino-2'-deoxyadenylate <=> dZMP + Fumarate (R12851, EC 4.3.2.2). Catalysed by adenylosuccinate lyase: purB.
- dZMP => dZDP. dZMP + ATP <=> dZDP + ADP (R12852, EC 2.7.4.8). Catalysed by guanylate kinase: gmk.
- dZDP => dZTP. dZDP + ATP <=> dZTP + ADP (R12853, EC 2.7.4.6). Catalysed by nucleoside-diphosphate kinase: ndk.
- dGTP => Deoxyguanosine. dGTP + H2O <=> Deoxyguanosine + Triphosphate (R01856, EC 3.1.5.1). Catalysed by dGTPase: RAS12_22355.
- GTP => Guanosine 3'-diphosphate 5'-triphosphate. ATP + GTP <=> AMP + Guanosine 3'-diphosphate 5'-triphosphate (R00429, EC 2.7.6.5). Catalysed by GTP pyrophosphokinase: RAS12_15420; GTP diphosphokinase / guanosine-3',5'-bis(diphosphate) 3'-diphosphatase: RAS12_05975.
- Guanosine 3'-diphosphate 5'-triphosphate <=> Guanosine 3',5'-bis(diphosphate). Guanosine 3'-diphosphate 5'-triphosphate + H2O <=> Guanosine 3',5'-bis(diphosphate) + Orthophosphate (R03409, EC 3.6.1.11, 3.6.1.40). Catalysed by exopolyphosphatase / guanosine-5'-triphosphate,3'-diphosphate pyrophosphatase: ppx (RAS12_29480).
- Guanosine 3',5'-bis(diphosphate) <=> GDP. Guanosine 3',5'-bis(diphosphate) + H2O <=> GDP + Diphosphate (R00336, EC 3.1.7.2). Catalysed by GTP diphosphokinase / guanosine-3',5'-bis(diphosphate) 3'-diphosphatase: RAS12_05975.
- GTP => dGTP. GTP + Formate <=> dGTP + CO2 + H2O (R11633, EC 1.1.98.6). Catalysed by ribonucleoside-triphosphate reductase (formate): RAS12_08820.
- IDP <=> ITP. ATP + IDP <=> ADP + ITP (R00722, EC 2.7.4.6). Catalysed by nucleoside-diphosphate kinase: ndk.
- ITP => IMP. ITP + H2O <=> IMP + Diphosphate (R00720, EC 3.6.1.66). Catalysed by XTP/dITP diphosphohydrolase: rdgB.
- ADP-ribose => D-Ribose 5-phosphate. ADP-ribose + H2O <=> AMP + D-Ribose 5-phosphate (R01054, EC 3.6.1.13, 3.6.1.-). Catalysed by ADP-ribose diphosphatase: RAS12_02420.
- alpha-D-Ribose 1-phosphate <=> D-Ribose 5-phosphate (R01057, EC 5.4.2.2). Catalysed by phosphomannomutase / phosphoglucomutase: RAS12_01285, RAS12_26425.
- XTP => Xanthosine 5'-phosphate. XTP + H2O <=> Xanthosine 5'-phosphate + Diphosphate (R02720, EC 3.6.1.66). Catalysed by XTP/dITP diphosphohydrolase: rdgB.
- dIDP <=> dITP. ATP + dIDP <=> ADP + dITP (R03530, EC 2.7.4.6). Catalysed by nucleoside-diphosphate kinase: ndk.
- dITP => 2'-Deoxyinosine 5'-phosphate. dITP + H2O <=> 2'-Deoxyinosine 5'-phosphate + Diphosphate (R03531, EC 3.6.1.66). Catalysed by XTP/dITP diphosphohydrolase: rdgB.
- 3'-AMP => Adenosine. 3'-AMP + H2O <=> Adenosine + Orthophosphate (R01562, EC 3.1.3.6). Catalysed by 5'/3'-nucleotidase: surE.
- Guanosine 3'-phosphate => Guanosine. Guanosine 3'-phosphate + H2O <=> Guanosine + Orthophosphate (R02148, EC 3.1.3.6). Catalysed by 5'/3'-nucleotidase: surE.
- Sulfate => Adenylyl sulfate. ATP + Sulfate <=> Diphosphate + Adenylyl sulfate (R00529, EC 2.7.7.4). Catalysed by sulfate adenylyltransferase subunit 1: RAS12_14405; sulfate adenylyltransferase subunit 2: cysD (RAS12_14410).

[Modules complete in this genome]
- De novo purine biosynthesis, PRPP + glutamine => IMP (M00048)
- Adenine ribonucleotide biosynthesis, IMP => ADP,ATP (M00049)
- Guanine ribonucleotide biosynthesis, IMP => GDP,GTP (M00050)
- Deoxyribonucleotide biosynthesis, ADP/GDP/CDP/UDP => dATP/dGTP/dCTP/dUTP (M00053)
- PRPP biosynthesis, ribose-5P => PRPP (M00005)
